MapMan bin: Protein biosynthesis > organelle machinery > mitochondrial ribosome > small ribosomal subunit proteome > component mtRPS13 or psRPS13
Species: Brassica rapa
Database: MapMan bin assignment (PLAZA 5.0)
Identifier: 17.7.1.2.11
Parent bin: Protein biosynthesis > organelle machinery > mitochondrial ribosome > small ribosomal subunit proteome

Genes assigned to this bin (4):
- BraA02t05212Z
- BraA03t09985Z
- BraA07t31826Z
- BraA10t44482Z
